One subsystem of EMBL GEMs Opitutus terrae PB90 1, a genome-scale metabolic model of Opitutus terrae PB90 1: 10 reactions and 14 genes.
The model file names no subsystems; reactions are grouped by the subsystem or pathway that their identifiers have in BiGG, VMH, KEGG or MetaCyc, so a group may be only a fragment of its pathway.

- CoA + S Succinyldihydrolipoamide -> Succinyl-CoA + Dihydrolipoamide in the cytosol. Oxoglutarate dehydrogenase (dihydrolipoamide S-succinyltransferase) (EC 2.3.1.61), encoded by WP_012376992.1.
- ATP + CoA + Succinate <-> ADP + Phosphate + Succinyl-CoA in the cytosol. Succinyl-CoA synthetase (ADP-forming) (EC 6.2.1.5), encoded by WP_012377034.1 and WP_012377035.1.
- Fumarate + H2O <-> L-Malate in the cytosol. Fumarase (EC 4.2.1.2), encoded by WP_012373459.1 or WP_012373461.1.
- L-Malate + NAD+ <-> H+ + NADH + Oxaloacetate in the cytosol. Malate dehydrogenase (EC 1.1.1.37), encoded by WP_012373339.1 or WP_012374122.1 or WP_012377061.1.
- Acetyl-CoA + H2O + Oxaloacetate -> Citrate + CoA + H+ in the cytosol. Citrate synthase (EC 2.3.3.3), encoded by WP_012373015.1.
- Citrate <-> Isocitrate in the cytosol. Aconitase (EC 4.2.1.3), encoded by WP_012375501.1.
- Cis-Aconitate + H2O <-> Isocitrate in the cytosol. Aconitase (half-reaction B, Isocitrate hydro-lyase) (EC 4.2.1.3), encoded by WP_012375501.1.
- Isocitrate + NADP+ <-> 2-Oxoglutarate + CO2 + NADPH in the cytosol. Isocitrate dehydrogenase (NADP) (EC 1.1.1.42), encoded by WP_012375941.1.
- 2-Oxoglutarate + CoA + NAD+ -> CO2 + NADH + Succinyl-CoA in the cytosol. 2-Oxogluterate dehydrogenase (EC 2.3.1.61), encoded by (WP_012373137.1 and WP_012376991.1 and WP_012376992.1) or (WP_012376991.1 and WP_012376992.1 and WP_012376993.1).
- Citrate <-> Cis-Aconitate + H2O in the cytosol. Aconitase (half-reaction A, Citrate hydro-lyase) (EC 4.2.1.3), encoded by WP_012375501.1.

Genes: WP_012375501.1, WP_012376992.1, WP_012373137.1, WP_012376991.1, WP_012376993.1, WP_012373015.1, WP_012373459.1, WP_012373461.1, WP_012375941.1, WP_012373339.1, WP_012374122.1, WP_012377061.1, WP_012377034.1, WP_012377035.1

Subsystem: Citric Acid Cycle